Serum response factor (SRF, UniProt E1BJP4)

Organism: Bos taurus

Regulation:
Rho activates (+) Serum response factor
Serum response factor activates (+) [Homeodomain-only protein:Serum response factor]
Homeodomain-only protein activates (+) [Homeodomain-only protein:Serum response factor]
Serum response factor activates (+) [Serum response factor:Transcription factor GATA-4:Homeobox protein Nkx-2.5]
Transcription factor GATA-4 activates (+) [Serum response factor:Transcription factor GATA-4:Homeobox protein Nkx-2.5]
Homeobox protein Nkx-2.5 activates (+) [Serum response factor:Transcription factor GATA-4:Homeobox protein Nkx-2.5]
[Serum response factor:Transcription factor GATA-4:Homeobox protein Nkx-2.5] activates (+) [Serum response factor:Transcription factor GATA-4:Homeobox protein Nkx-2.5]
Casein kinase II subunit alpha activates (+) Serum response factor